Glycolysis in Paracoccus lutimaris

Class: Carbohydrate degradation. Proteins placed by automatic annotation (unreviewed entries).

Sub-pathway: D-glyceraldehyde 3-phosphate and glycerone phosphate from D-glucose
Step 2 of 4: glucose-6-phosphate isomerase (EC 5.3.1.9). Genes: DFP89_103240 (A0A368Z6V6), pgi (DFP89_10173, A0A368Z857)
  alpha-D-glucose 6-phosphate = beta-D-fructose 6-phosphate [RHEA:11816]

Sub-pathway: D-glyceraldehyde 3-phosphate from glycerone phosphate
Step 1 of 1: triose-phosphate isomerase (EC 5.3.1.1). Genes: tpiA (DFP89_101387, A0A368ZAX3)
  D-glyceraldehyde 3-phosphate = dihydroxyacetone phosphate [RHEA:18585]

Sub-pathway: pyruvate from D-glyceraldehyde 3-phosphate
Step 2 of 5: phosphoglycerate kinase (EC 2.7.2.3). Genes: pgk (DFP89_101469, A0A368ZB50)
  (2R)-3-phosphoglycerate + ATP = (2R)-3-phospho-glyceroyl phosphate + ADP [RHEA:14801]
Step 3 of 5: phosphoglycerate mutase (2,3-diphosphoglycerate-dependent) (EC 5.4.2.11); phosphoglycerate mutase (2,3-diphosphoglycerate-independent) (EC 5.4.2.12). Genes: gpmI (DFP89_11929, A0A368YJS4)
  (2R)-2-phosphoglycerate = (2R)-3-phosphoglycerate [RHEA:15901]
Step 4 of 5: phosphopyruvate hydratase (EC 4.2.1.11). Genes: eno (DFP89_110107, A0A368YT96)
  (2R)-2-phosphoglycerate = phosphoenolpyruvate + H2O [RHEA:10164]
Step 5 of 5: pyruvate kinase (EC 2.7.1.40). Genes: DFP89_1168 (A0A368YS77)
  pyruvate + ATP = phosphoenolpyruvate + ADP + H(+) [RHEA:18157]
